DNA damage response > homologous recombination repair (HR) > BRCC regulatory holo-complex > BRCA1-A deubiquitination complex > component NBA1
Spirodela polyrhiza, MapMan bin assignment (MapMan store resource 545)

Identifier: 14.3.1.2.3
Parent bin: DNA damage response > homologous recombination repair (HR) > BRCC regulatory holo-complex > BRCA1-A deubiquitination complex

Genes assigned to this bin (1):
- spipo21g0029000
